Pathway: beta-Lactam resistance - Ensifer adhaerens OV14
KEGG pathway ead01501
Organism: Ensifer adhaerens OV14 (Prokaryotes > Bacteria > Alphaproteobacteria > Ensifer)
Projected from a reference pathway through KEGG orthologs, so not all of it need apply to this organism.
Class: Human Diseases > Drug resistance: antimicrobial

[Interactions and regulation (reference wiring, genes placed by orthology)]
- UDPMurNAc(oyl-L-Ala-D-gamma-Glu-L-Lys-D-Ala-D-Ala) inhibits OV14_a0173 [ampR].
- OV14_2610 [nagZ]/OV14_a0225 [nagZ] indirectly inhibits OV14_a0173 [ampR].
- OV14_1976 [penP] inhibits beta-Lactam antibiotics.
- beta-Lactam antibiotics inhibits OV14_a0172 [mrcA] group (OV14_a0172 [mrcA], OV14_2382 [mrcA], OV14_b0704 [mrcA], OV14_2030 [mrcA], OV14_1022 [mrcA]), ftsI and the complex of OV14_1037 [acrB]/OV14_a1273 [acrB] + OV14_b0421 [acrA]/OV14_a1272 [acrA]/OV14_1038 [acrA] + tolC.
- beta-Lactam antibiotics indirectly activates OV14_a0512 [oppA] group (OV14_a0512 [oppA], OV14_a0513 [oppB], OV14_a0514 [oppC], OV14_a0515 [oppF]).
- OV14_a0512 [oppA] group indirectly activates OV14_2610 [nagZ]/OV14_a0225 [nagZ].

[Genes]
- OV14_2610: glycosyl hydrolase [K01207; EC 3.2.1.52]
- OV14_a0225: glycosyl hydrolase [K01207; EC 3.2.1.52]
- OV14_a0173: putative transcriptional regulator, LysR family [K17850]
- OV14_a0512: oligopeptide ABC transporter, periplasmic oligopeptide-binding protein [K15580]
- OV14_a0513: oligopeptide ABC transporter, permease protein [K15581]
- OV14_a0514: ABC oligopeptide transporter, inner membrane subunit OppC [K15582]
- OV14_a0515: ABC oligopeptide transporter, fused ATPase subunits [K10823, K15583]
- OV14_1976: beta-lactamase precursor [K17836; EC 3.5.2.6]
- OV14_b0421: efflux transporter, RND family, MFP subunit [K03585]
- OV14_a1272: efflux transporter, RND family, MFP subunit [K03585]
- OV14_1038: putative efflux transporter, RND family, MFP subunit [K03585]
- OV14_1037: hydrophobe/amphiphile efflux-1 HAE1 [K18138]
- OV14_a1273: AcrB/AcrD/AcrF family protein [K18138]
- OV14_a0246: sensor protein [K18143; EC 2.7.13.3]
- OV14_a0245: two-component transcriptional regulator [K18144]
- tolC (OV14_2598): putative TolC outer membrane protein [K12340]
- OV14_a0172: penicillin binding peptidoglycan synthetase protein [K05366; EC 2.4.99.28, 3.4.16.4]
- OV14_2382: penicillin binding peptidoglycan synthetase protein [K05366; EC 2.4.99.28, 3.4.16.4]
- OV14_b0704: penicillin-binding protein 1A [K05366; EC 2.4.99.28, 3.4.16.4]
- OV14_2030: penicillin-binding protein 1A [K05366; EC 2.4.99.28, 3.4.16.4]
- OV14_1022: penicillin-binding protein, 1A family [K05366; EC 2.4.99.28, 3.4.16.4]
- ftsI (OV14_a0171): penicillin-binding protein 3 [K03587; EC 3.4.16.4]
- ftsI (OV14_3588): penicillin-binding protein 3 [K03587; EC 3.4.16.4]
